Riboflavin metabolism - Sinorhizobium kummerowiae
KEGG pathway skm00740
Organism: Sinorhizobium kummerowiae (Prokaryotes > Bacteria > Alphaproteobacteria > Sinorhizobium)
The steps and any description are KEGG's general ones. This genome's genes are matched to them by orthology.
Class: Metabolism > Metabolism of cofactors and vitamins

Riboflavin biosynthesis, plants and bacteria, GTP => riboflavin/FMN/FAD (module M00125, partly present)
1) GTP => 2,5-Diamino-6-(5-phospho-D-ribosylamino)pyrimidin-4(3H)-one. GTP + 4 H2O <=> Formate + 2,5-Diamino-6-(5-phospho-D-ribosylamino)pyrimidin-4(3H)-one + 2 Orthophosphate (R00425, EC 3.5.4.25). Catalysed by 3,4-dihydroxy 2-butanone 4-phosphate synthase / GTP cyclohydrolase II: ribB (PZL22_004513).
2) 2,5-Diamino-6-(5-phospho-D-ribosylamino)pyrimidin-4(3H)-one => 5-Amino-6-(5'-phosphoribosylamino)uracil. 2,5-Diamino-6-(5-phospho-D-ribosylamino)pyrimidin-4(3H)-one + H2O <=> 5-Amino-6-(5'-phosphoribosylamino)uracil + Ammonia (R03459, EC 3.5.4.26). Catalysed by diaminohydroxyphosphoribosylaminopyrimidine deaminase / 5-amino-6-(5-phosphoribosylamino)uracil reductase: ribD (PZL22_004828).
3) 5-Amino-6-(5'-phosphoribosylamino)uracil => 5-Amino-6-(5'-phospho-D-ribitylamino)uracil. 5-Amino-6-(5'-phospho-D-ribitylamino)uracil + NADP+ <=> 5-Amino-6-(5'-phosphoribosylamino)uracil + NADPH + H+ (R03458, EC 1.1.1.193). Catalysed by diaminohydroxyphosphoribosylaminopyrimidine deaminase / 5-amino-6-(5-phosphoribosylamino)uracil reductase: ribD.
4) 5-Amino-6-(5'-phospho-D-ribitylamino)uracil => 5-Amino-6-(1-D-ribitylamino)uracil. Reaction R07280. No gene is listed for this step.
5) New starting compound: D-Ribulose 5-phosphate => L-3,4-Dihydroxybutan-2-one 4-phosphate. D-Ribulose 5-phosphate <=> L-3,4-Dihydroxybutan-2-one 4-phosphate + Formate (R07281, EC 4.1.99.12). Catalysed by 3,4-dihydroxy 2-butanone 4-phosphate synthase / GTP cyclohydrolase II: ribB.
6) 5-Amino-6-(1-D-ribitylamino)uracil + L-3,4-Dihydroxybutan-2-one 4-phosphate => 6,7-Dimethyl-8-(D-ribityl)lumazine. 5-Amino-6-(1-D-ribitylamino)uracil + L-3,4-Dihydroxybutan-2-one 4-phosphate <=> 6,7-Dimethyl-8-(D-ribityl)lumazine + 2 H2O + Orthophosphate (R04457, EC 2.5.1.78). Catalysed by 6,7-dimethyl-8-ribityllumazine synthase: ribH (PZL22_004833), PZL22_002558.
7) 6,7-Dimethyl-8-(D-ribityl)lumazine => Riboflavin. 2 6,7-Dimethyl-8-(D-ribityl)lumazine <=> Riboflavin + 5-Amino-6-(1-D-ribitylamino)uracil (R00066, EC 2.5.1.9). Catalysed by riboflavin synthase: PZL22_004829.
8) Riboflavin => FMN. ATP + Riboflavin <=> ADP + FMN (R00549, EC 2.7.1.26). Catalysed by riboflavin kinase / FMN adenylyltransferase: PZL22_004406.
9) FMN => FAD. ATP + FMN <=> Diphosphate + FAD (R00161, EC 2.7.7.2). Catalysed by riboflavin kinase / FMN adenylyltransferase: PZL22_004406.

Further reactions
FMN => Reduced FMN. Reduced FMN + NAD+ <=> FMN + NADH + H+ (R05705, EC 1.5.1.36). Catalysed by flavin-dependent trigonelline monooxygenase, reductase component: PZL22_006124.
Reduced FMN => Dimethylbenzimidazole. Reduced FMN + Oxygen <=> Dimethylbenzimidazole + D-Erythrose 4-phosphate + H2O (R09083, EC 1.13.11.79). Catalysed by 5,6-dimethylbenzimidazole synthase: bluB (PZL22_002097).
Dimethylallyl phosphate + Reduced FMN => Prenylated FMNH2. Dimethylallyl phosphate + Reduced FMN <=> Prenylated FMNH2 + Orthophosphate (R11225, EC 2.5.1.129). Catalysed by flavin prenyltransferase: PZL22_000912.
FMN => Reduced FMN. Reduced FMN + NADP+ <=> FMN + NADPH + H+ (R05706, EC 1.5.1.38). Catalysed by FMN reductase: msuE (PZL22_000691).
FAD => FADH2. FADH2 + NAD+ <=> FAD + NADH + H+ (R09748, EC 1.5.1.36). Catalysed by flavin-dependent trigonelline monooxygenase, reductase component: PZL22_006124.
